Pathway: Base excision repair - Streptococcus ruminantium
KEGG pathway srq03410
Organism: Streptococcus ruminantium (Prokaryotes > Bacteria > Bacilli > Streptococcus)
Projected from a reference pathway through KEGG orthologs, so not all of it need apply to this organism.
Class: Genetic Information Processing > Replication and repair

Base excision repair (BER) is the predominant DNA damage repair pathway for the processing of small base lesions, derived from oxidation and alkylation damages. BER is normally defined as DNA repair initiated by lesion-specific DNA glycosylases and completed by either of the two sub-pathways: short-patch BER where only one nucleotide is replaced and long-patch BER where 2-13 nucleotides are replaced. Each sub-pathway of BER relies on the formation of protein complexes that assemble at the site of the DNA lesion and facilitate repair in a coordinated fashion. This process of complex formation appears to provide an increase in specificity and efficiency to the BER pathway, thereby facilitating the maintenance of genome integrity by preventing the accumulation of highly toxic repair intermediates.

## Genes
* SR187_0420: DNA-3-methyladenine glycosylase I [K01246; EC 3.2.2.20]
* SR187_2830: DNA-formamidopyrimidine glycosylase [K10563; EC 3.2.2.23, 4.2.99.18]
* SR187_2890: DNA polymerase I [K02335; EC 2.7.7.7]
* SR187_3230: exodeoxyribonuclease III [K01142; EC 3.1.11.2]
* ligA (SR187_3510): NAD-dependent DNA ligase [K01972; EC 6.5.1.2]
* SR187_4300: A/G-specific adenine glycosylase [K03575; EC 3.2.2.31]
* SR187_4525: uracil-DNA glycosylase [K03648; EC 3.2.2.27]
* SR187_5305: endonuclease III [K10773; EC 3.2.2.-, 4.2.99.18]
* recJ (SR187_6355): single-stranded-DNA-specific exonuclease [K07462; EC 3.1.-.-]
